# Methane metabolism - Rhodococcus erythropolis CCM2595
KEGG pathway rey00680
Organism: Rhodococcus erythropolis CCM2595 (Prokaryotes > Bacteria > Actinomycetota > Rhodococcus)
Derived from the reference map by orthology, which does not show that the pathway is active here.
Class: Metabolism > Energy metabolism

[Serine biosynthesis, glycerate-3P => serine (module M00020, complete in this genome)]
1. 3-Phospho-D-glycerate => 3-Phosphonooxypyruvate. 3-Phospho-D-glycerate + NAD+ <=> 3-Phosphonooxypyruvate + NADH + H+ (R01513, EC 1.1.1.95). Catalysed by D-3-phosphoglycerate dehydrogenase / 2-oxoglutarate reductase: O5Y_11255.
2. 3-Phosphonooxypyruvate => O-Phospho-L-serine. O-Phospho-L-serine + 2-Oxoglutarate <=> 3-Phosphonooxypyruvate + L-Glutamate (R04173, EC 2.6.1.52). Catalysed by phosphoserine aminotransferase: O5Y_21775.
3. O-Phospho-L-serine => L-Serine. O-Phospho-L-serine + H2O <=> L-Serine + Orthophosphate (R00582, EC 3.1.3.3). Catalysed by phosphoserine phosphatase: O5Y_11045.

[F420 biosynthesis, archaea (module M00378, partly present)]
1. 5-Amino-6-(1-D-ribitylamino)uracil => 5-Amino-5-(4-hydroxybenzyl)-6-(D-ribitylimino)-5,6-dihydrouracil. 5-Amino-6-(1-D-ribitylamino)uracil + L-Tyrosine + S-Adenosyl-L-methionine <=> 5-Amino-5-(4-hydroxybenzyl)-6-(D-ribitylimino)-5,6-dihydrouracil + Iminoglycine + L-Methionine + 5'-Deoxyadenosine (R12161, EC 2.5.1.147). Catalysed by FO synthase: fbiC (O5Y_19555).
2. 5-Amino-5-(4-hydroxybenzyl)-6-(D-ribitylimino)-5,6-dihydrouracil => 7,8-Didemethyl-8-hydroxy-5-deazariboflavin. 5-Amino-5-(4-hydroxybenzyl)-6-(D-ribitylimino)-5,6-dihydrouracil + S-Adenosyl-L-methionine <=> 7,8-Didemethyl-8-hydroxy-5-deazariboflavin + Ammonia + L-Methionine + 5'-Deoxyadenosine (R12162, EC 4.3.1.32). Catalysed by FO synthase: fbiC.
3. New starting compound: (2S)-2-Phospholactate => (2S)-Lactyl-2-diphospho-5'-guanosine. (2S)-2-Phospholactate + GTP <=> (2S)-Lactyl-2-diphospho-5'-guanosine + Diphosphate (R09397, EC 2.7.7.68). Catalysed by 2-phospho-L-lactate/phosphoenolpyruvate guanylyltransferase: O5Y_11330.
4. (2S)-Lactyl-2-diphospho-5'-guanosine + 7,8-Didemethyl-8-hydroxy-5-deazariboflavin => Coenzyme F420-0. 7,8-Didemethyl-8-hydroxy-5-deazariboflavin + (2S)-Lactyl-2-diphospho-5'-guanosine <=> Coenzyme F420-0 + GMP (R09398, EC 2.7.8.28). Catalysed by LPPG:FO 2-phospho-L-lactate transferase: O5Y_10285.
5. Coenzyme F420-0 => Coenzyme F420-1. Coenzyme F420-0 + GTP + L-Glutamate <=> Coenzyme F420-1 + GDP + Orthophosphate (R09399, EC 6.3.2.31). Catalysed by dehydro coenzyme F420 reductase / coenzyme F420-0:L-glutamate ligase / coenzyme F420-1:gamma-L-glutamate ligase: O5Y_10280.
6. Coenzyme F420-1 => Coenzyme F420. Coenzyme F420-1 + GTP + L-Glutamate <=> Coenzyme F420 + GDP + Orthophosphate (R09400, EC 6.3.2.34). Catalysed by dehydro coenzyme F420 reductase / coenzyme F420-0:L-glutamate ligase / coenzyme F420-1:gamma-L-glutamate ligase: O5Y_10280.

[Formaldehyde assimilation, xylulose monophosphate pathway (module M00344, partly present)]
1. Formaldehyde => Glycerone. Reaction R01440. No gene is listed for this step.
2. Glycerone => Glycerone phosphate. ATP + Glycerone <=> ADP + Glycerone phosphate (R01011, EC 2.7.1.29). Catalysed by triose/dihydroxyacetone kinase / FAD-AMP lyase (cyclizing): O5Y_26840.
3. Glycerone phosphate <=> D-Fructose 1,6-bisphosphate. D-Fructose 1,6-bisphosphate <=> Glycerone phosphate + D-Glyceraldehyde 3-phosphate (R01068, EC 4.1.2.13). Catalysed by fructose-bisphosphate aldolase, class II: O5Y_06660.
4. D-Fructose 1,6-bisphosphate => D-Fructose 6-phosphate. D-Fructose 1,6-bisphosphate + H2O <=> D-Fructose 6-phosphate + Orthophosphate (R00762, EC 3.1.3.11). Catalysed by fructose-1,6-bisphosphatase II: glpX (O5Y_19835).

[Further reactions]
- Glycine => L-Serine. 5,10-Methylenetetrahydrofolate + Glycine + H2O <=> Tetrahydrofolate + L-Serine (R00945, EC 2.1.2.1). Catalysed by glycine hydroxymethyltransferase: O5Y_18155, glyA (O5Y_19895).
- 2-Phospho-D-glycerate <=> Phosphoenolpyruvate. 2-Phospho-D-glycerate <=> Phosphoenolpyruvate + H2O (R00658, EC 4.2.1.11). Catalysed by enolase 1/2/3: eno (O5Y_20060).
- Phosphoenolpyruvate => Oxaloacetate. Orthophosphate + Oxaloacetate <=> H2O + Phosphoenolpyruvate + CO2 (R00345, EC 4.1.1.31). Catalysed by phosphoenolpyruvate carboxylase: O5Y_13890.
- Oxaloacetate => (S)-Malate. (S)-Malate + NAD+ <=> Oxaloacetate + NADH + H+ (R00342, EC 1.1.1.37). Catalysed by malate dehydrogenase: O5Y_13405.
- Acetate <=> Acetyl phosphate. ATP + Acetate <=> ADP + Acetyl phosphate (R00315, EC 2.7.2.1). Catalysed by acetate kinase: O5Y_06980.
- Acetyl phosphate <=> Acetyl-CoA. Acetyl-CoA + Orthophosphate <=> CoA + Acetyl phosphate (R00230, EC 2.3.1.8). Catalysed by phosphate acetyltransferase: O5Y_06975.
- Acetate <=> Acetyl-CoA. ATP + Acetate + CoA <=> AMP + Diphosphate + Acetyl-CoA (R00235, EC 6.2.1.1). Catalysed by acetyl-CoA synthetase: O5Y_02390, O5Y_11715, O5Y_27435.
- (2R)-O-Phospho-3-sulfolactate => (2R)-3-Sulfolactate. (2R)-O-Phospho-3-sulfolactate + H2O <=> (2R)-3-Sulfolactate + Orthophosphate (R05789, EC 3.1.3.71). Catalysed by 2-phosphosulfolactate phosphatase: O5Y_27015.
- (2R)-3-Sulfolactate => 3-Sulfopyruvate. (2R)-3-Sulfolactate + NAD+ <=> 3-Sulfopyruvate + NADH + H+ (R07136, EC 1.1.1.37). Catalysed by malate dehydrogenase: O5Y_13405.
- D-Fructose 6-phosphate => D-Fructose 1,6-bisphosphate. ATP + D-Fructose 6-phosphate <=> ADP + D-Fructose 1,6-bisphosphate (R00756, EC 2.7.1.11). Catalysed by ATP-dependent phosphofructokinase / diphosphate-dependent phosphofructokinase: O5Y_11200.
- L-Serine => 5,10-Methylenetetrahydromethanopterin. L-Serine + 5,6,7,8-Tetrahydromethanopterin <=> 5,10-Methylenetetrahydromethanopterin + Glycine + H2O (R09099, EC 2.1.2.1). Catalysed by glycine hydroxymethyltransferase: O5Y_18155, glyA.
- 2-Phospho-D-glycerate <=> 3-Phospho-D-glycerate (R01518, EC 5.4.2.11, 5.4.2.12). Catalysed by 2,3-bisphosphoglycerate-dependent phosphoglycerate mutase: gpmA (O5Y_07735); 2,3-bisphosphoglycerate-independent phosphoglycerate mutase: O5Y_10825; 2,3-bisphosphoglycerate-dependent phosphoglycerate mutase: O5Y_00355.
- Phosphoenolpyruvate => Enolpyruvoyl-2-diphospho-5'-guanosine. Phosphoenolpyruvate + GTP <=> Enolpyruvoyl-2-diphospho-5'-guanosine + Diphosphate (R12646, EC 2.7.7.105). Catalysed by 2-phospho-L-lactate/phosphoenolpyruvate guanylyltransferase: O5Y_11330.
- Enolpyruvoyl-2-diphospho-5'-guanosine + 7,8-Didemethyl-8-hydroxy-5-deazariboflavin => Dehydro coenzyme F420-0. Enolpyruvoyl-2-diphospho-5'-guanosine + 7,8-Didemethyl-8-hydroxy-5-deazariboflavin <=> GMP + Dehydro coenzyme F420-0 (R12648, EC 2.7.8.28). Catalysed by LPPG:FO 2-phospho-L-lactate transferase: O5Y_10285.
- Dehydro coenzyme F420-0 => Coenzyme F420-0. Coenzyme F420-0 + FMN <=> Dehydro coenzyme F420-0 + Reduced FMN (R12720, EC 1.3.8.17). Catalysed by dehydro coenzyme F420 reductase / coenzyme F420-0:L-glutamate ligase / coenzyme F420-1:gamma-L-glutamate ligase: O5Y_10280.
- Methylamine => Formaldehyde. Methylamine + H2O + 2 Amicyanin <=> Formaldehyde + Ammonia + 2 Reduced amicyanin + 2 H+ (R00606, EC 1.4.9.1). Catalysed by methylamine dehydrogenase light chain: O5Y_25460.
- Formaldehyde => Formate. Formaldehyde + NAD+ + H2O <=> Formate + NADH + H+ (R00604, EC 1.2.1.46). Catalysed by glutathione-independent formaldehyde dehydrogenase: O5Y_27930.
- Formaldehyde => Formate + Methanol. 2 Formaldehyde + H2O <=> Formate + Methanol (R00614, EC 1.2.98.1). Catalysed by formaldehyde dismutase / methanol dehydrogenase: O5Y_08520.
- S-(Hydroxymethyl)glutathione => S-Formylglutathione. S-(Hydroxymethyl)glutathione + NAD+ <=> S-Formylglutathione + NADH + H+ (R06983, EC 1.1.1.284). Catalysed by S-(hydroxymethyl)glutathione dehydrogenase / alcohol dehydrogenase: O5Y_16915, O5Y_25825.

[Modules complete in this genome]
- Serine biosynthesis, glycerate-3P => serine (M00020)
